urea cycle

Organism: Carica papaya
Source: PapayaCyc enzyme list, placed on PMN pathways by enzyme name (computationally predicted pathway/genome database)

Identifier: PWY-4984
Synonyms: Krebs ornithine cycle; Krebs-Henseleit cycle
Pathway class: Nitrogen Compound Metabolism
Evidence in the reference record: computational

Summary (from the reference record of this pathway):
General background: L-arginine is an essential protein amino acid which is involved in a variety of vital cellular and developmental functions and is metabolized in several pathways, e.g. in the urea cycle (this pathway). Arginine contributes to the biosynthesis of polyamines (compare superpathway of polyamine biosynthesis), represents a storage and transport form of nitrogen and is a precursor for the formation of the signaling molecule nitric oxide (NO) (see citrulline-nitric oxide cycle) [PMID 13958361]. It has been shown that in plants arginine embodies the highest amount of free amino acid nitrogen which can reach up to 50% in developing seedlings [PMID 16666818]. In this cycle urea is formed from two amino groups stemming from arginine and ammonia. In comparison to ammonia urea is a rather nontoxic compound and may serve as storage compound for recyclable nitrogen. About the pathway: Most but not all enzymes involved in the urea cycle have been characterized in plants. While information about argininosuccinate synthase and carbamoyl phosphate synthase (ammonia) remains sparse the three residual enzymes, ornithine carbamoyltransferase, argininosuccinate lyase and arginase have been distinguished in Arabidopsis thaliana. The cDNA encoding for ornithine carbamoyltransferase (OTC) catalyzing the formation of citrulline has been identified from a T-DNA-tagged mutant [PMID 10561504] and the argininosuccinate lyase, the enzyme that reversibly converts argininosuccinate to arginine and fumarate has been partially purified from Arabidopsis [PMID 17651442]. The last step in the pathway the hydrolyzation of arginine to form ornithine under the liberation of urea is catalyzed by arginase. The enzymatic activity has bee confirmed by functional complementation of an arginase-deficient yeast mutant [PMID 7770544]. Arginase has been localized to mitochondria in soybean [PMID 10787060] which is also expected to be the case for other plants. Therefore arginine must enter the mitochondrion for further metabolization (e.g. arginase), and the resulting ornithine is exported from this organelle indicating the existence of amino acid transporters involved in the pathway. Recently mitochondrial transporters specific for arginine have been found and characterized in Arabidopsis supporting the current view of the pathway [PMID 16730327].

Steps:
1. 2 ATP + hydrogen carbonate + ammonium => 2 ADP + phosphate + carbamoyl phosphate + 2 H+ (EC 6.3.4.16; RXN-13202)
   enzyme: ammonia-dependent carbamoyl-phosphate synthase, encoded by EVM.TU.SUPERCONTIG_318.8, EVM.TU.SUPERCONTIG_81.16, EVM.TU.SUPERCONTIG_42.92
2. L-ornithine + carbamoyl phosphate <=> H+ + L-citrulline + phosphate (EC 2.1.3.3; ORNCARBAMTRANSFER-RXN)
   enzyme: ornithine carbamoyltransferase, encoded by EVM.TU.SUPERCONTIG_1000.1
   follows step 5
3. L-aspartate + L-citrulline + ATP => H+ + L-arginino-succinate + diphosphate + AMP (EC 6.3.4.5; ARGSUCCINSYN-RXN)
   enzyme: argininosuccinate synthase, encoded by EVM.TU.SUPERCONTIG_111.34
4. L-arginino-succinate => L-arginine + fumarate (EC 4.3.2.1; ARGSUCCINLYA-RXN)
   enzyme: argininosuccinate lyase, encoded by EVM.TU.SUPERCONTIG_21.21
5. H2O + L-arginine => urea + L-ornithine (EC 3.5.3.1; ARGINASE-RXN)
   enzyme: arginase, encoded by EVM.TU.SUPERCONTIG_145.18

Genes (7): EVM.TU.SUPERCONTIG_318.8, EVM.TU.SUPERCONTIG_81.16, EVM.TU.SUPERCONTIG_42.92, EVM.TU.SUPERCONTIG_1000.1, EVM.TU.SUPERCONTIG_111.34, EVM.TU.SUPERCONTIG_21.21, EVM.TU.SUPERCONTIG_145.18
